# Nitrotoluene degradation - Marinobacter psychrophilus
KEGG pathway mpq00633
Organism: Marinobacter psychrophilus (Prokaryotes > Bacteria > other Gammaproteobacteria > Marinobacter)
Projected from a reference pathway through KEGG orthologs, so not all of it need apply to this organism.
Class: Metabolism > Xenobiotics biodegradation and metabolism

## Reactions
* Trinitrotoluene => 4-Hydroxylamino-2,6-dinitrotoluene. Trinitrotoluene + 2 NADPH + 2 H+ <=> 4-Hydroxylamino-2,6-dinitrotoluene + 2 NADP+ + H2O (R08014, EC 1.-.-.-). Catalysed by N-ethylmaleimide reductase: ABA45_01140.
* Trinitrotoluene => 4-Hydroxylamino-2,6-dinitrotoluene. Trinitrotoluene + 2 NADH + 2 H+ <=> 4-Hydroxylamino-2,6-dinitrotoluene + 2 NAD+ + H2O (R08017, EC 1.-.-.-). Catalysed by N-ethylmaleimide reductase: ABA45_01140.
* Trinitrotoluene => 2-Hydroxylamino-4,6-dinitrotoluene. Trinitrotoluene + 2 NADH + 2 H+ <=> 2-Hydroxylamino-4,6-dinitrotoluene + 2 NAD+ + H2O (R08042, EC 1.-.-.-). Catalysed by N-ethylmaleimide reductase: ABA45_01140.
